External stimuli response > virus > virus movement
Carica papaya, MapMan bin assignment (PLAZA 5.0)

Identifier: 26.11.1
Parent bin: External stimuli response > virus
Child terms with annotated genes: External stimuli response > virus > virus movement > plasmodesmal protein (PDLP) (6)

External stimuli response > virus > virus movement > plasmodesmal protein (PDLP) (6):
- Cpa.g.c27573.1
- Cpa.g.sc116.66
- Cpa.g.sc145.10
- Cpa.g.sc44.2
- Cpa.g.sc717.1
- Cpa.g.sc87.21
